Organism: Chitinophaga niabensis. Proteins placed by automatic annotation (unreviewed entries).

Sub-pathway: L-leucine from 3-methyl-2-oxobutanoate
Step 1 of 4: 2-isopropylmalate synthase (EC 2.3.3.13). Genes: leuA (SAMN04488055_5799, A0A1N6KGH2)
  3-methyl-2-oxobutanoate + acetyl-CoA + H2O = (2S)-2-isopropylmalate + CoA + H(+) [RHEA:21524]
Step 2 of 4: 3-isopropylmalate dehydratase (EC 4.2.1.33). Genes: SAMN04488055_1185 (A0A1N6DZ07), leuC (SAMN04488055_1184, A0A1N6DZ35), leuC (SAMN04488055_5796, A0A1N6KGB6), leuD (SAMN04488055_5797, A0A1N6KGI2)
  (2R,3S)-3-isopropylmalate = (2S)-2-isopropylmalate [RHEA:32287]
Step 3 of 4: 3-isopropylmalate dehydrogenase (EC 1.1.1.85). Genes: leuB (SAMN04488055_1189, A0A1N6DZ46), leuB (SAMN04488055_5798, A0A1N6KGI4)
  (2R,3S)-3-isopropylmalate + NAD(+) = 4-methyl-2-oxopentanoate + CO2 + NADH [RHEA:32271]
Step 4 of 4: branched-chain-amino-acid transaminase (EC 2.6.1.42). Genes: SAMN04488055_3046 (A0A1N6GXK8)
  L-leucine + 2-oxoglutarate = 4-methyl-2-oxopentanoate + L-glutamate [RHEA:18321]
  L-isoleucine + 2-oxoglutarate = (S)-3-methyl-2-oxopentanoate + L-glutamate [RHEA:24801]
  L-valine + 2-oxoglutarate = 3-methyl-2-oxobutanoate + L-glutamate [RHEA:24813]
Step 4 of 4: branched-chain-amino-acid transaminase (EC 2.6.1.42). Genes: ilvE (SAMN04488055_2762, A0A1N6GGI1)
  L-isoleucine + 2-oxoglutarate = (S)-3-methyl-2-oxopentanoate + L-glutamate [RHEA:24801]
  L-valine + 2-oxoglutarate = 3-methyl-2-oxobutanoate + L-glutamate [RHEA:24813]
  L-leucine + 2-oxoglutarate = 4-methyl-2-oxopentanoate + L-glutamate [RHEA:18321]

Pathway: L-leucine biosynthesis (amino-acid biosynthesis) in Chitinophaga niabensis.
